L-tyrosine biosynthesis in Talaromyces atroroseus

Class: Amino-acid biosynthesis. Proteins placed by automatic annotation (unreviewed entries).

Sub-pathway: (4-hydroxyphenyl)pyruvate from prephenate (NADP(+) route)
Step 1 of 1: prephenate dehydrogenase (NADP(+)) (EC 1.3.1.13). Genes: UA08_07619 (A0A225AUU4)
  prephenate + NADP(+) = 3-(4-hydroxyphenyl)pyruvate + CO2 + NADPH [RHEA:21640]
